# Protein modification > phosphorylation > protein serine/threonine phosphatase superfamily > PPM/PP2C Mn/Mg-dependent phosphatase families > clade B phosphatase

Organism: Saccharum spontaneum
Source: MapMan bin assignment (PLAZA 5.0)

Genes assigned to this bin (6):
Sspon.05G0016870-1T, Sspon.01G0052290-1P, Sspon.01G0052290-2D, Sspon.04G0018380-2C, Sspon.01G0052290-1C, Sspon.05G0016870-2B

Identifier: 18.4.25.2.2
Parent bin: Protein modification > phosphorylation > protein serine/threonine phosphatase superfamily > PPM/PP2C Mn/Mg-dependent phosphatase families
